Organism: Streptomyces toyocaensis. Proteins placed by automatic annotation (unreviewed entries).

Sub-pathway: L-histidine from 5-phospho-alpha-D-ribose 1-diphosphate
Step 1 of 9: ATP phosphoribosyltransferase (EC 2.4.2.17). Genes: hisG (BU52_21270, A0A081XNU3)
  1-(5-phospho-beta-D-ribosyl)-ATP + diphosphate = 5-phospho-alpha-D-ribose 1-diphosphate + ATP [RHEA:18473]
Step 2 of 9: phosphoribosyl-ATP diphosphatase (EC 3.6.1.31). Genes: hisE (BU52_21265, A0A081XNU2)
  1-(5-phospho-beta-D-ribosyl)-ATP + H2O = 1-(5-phospho-beta-D-ribosyl)-5'-AMP + diphosphate + H(+) [RHEA:22828]
Step 3 of 9: phosphoribosyl-AMP cyclohydrolase (EC 3.5.4.19); phosphoribosyl-ATP diphosphatase (EC 3.6.1.31). Genes: hisI (BU52_23950, A0A081XMA6)
  1-(5-phospho-beta-D-ribosyl)-5'-AMP + H2O = 1-(5-phospho-beta-D-ribosyl)-5-[(5-phospho-beta-D-ribosylamino)methylideneamino]imidazole-4-carboxamide [RHEA:20049]
  1-(5-phospho-beta-D-ribosyl)-ATP + H2O = 1-(5-phospho-beta-D-ribosyl)-5'-AMP + diphosphate + H(+) [RHEA:22828]
Step 4 of 9: 1-(5-phosphoribosyl)-5-[(5-phosphoribosylamino)methylideneamino]imidazole-4-carboxamide isomerase (EC 5.3.1.16); phosphoribosylanthranilate isomerase (EC 5.3.1.24). Genes: priA (BU52_23930, A0A081XMA2)
  1-(5-phospho-beta-D-ribosyl)-5-[(5-phospho-beta-D-ribosylamino)methylideneamino]imidazole-4-carboxamide = 5-[(5-phospho-1-deoxy-D-ribulos-1-ylimino)methylamino]-1-(5-phospho-beta-D-ribosyl)imidazole-4-carboxamide [RHEA:15469]
  N-(5-phospho-beta-D-ribosyl)anthranilate = 1-(2-carboxyphenylamino)-1-deoxy-D-ribulose 5-phosphate [RHEA:21540]
Step 5 of 9: imidazole glycerol-phosphate synthase (EC 4.3.2.10). Genes: hisF (BU52_23940, A0A081XMA4)
  5-[(5-phospho-1-deoxy-D-ribulos-1-ylimino)methylamino]-1-(5-phospho-beta-D-ribosyl)imidazole-4-carboxamide + L-glutamine = D-erythro-1-(imidazol-4-yl)glycerol 3-phosphate + 5-amino-1-(5-phospho-beta-D-ribosyl)imidazole-4-carboxamide + L-glutamate + H(+) [RHEA:24793]
Step 5 of 9: imidazole glycerol-phosphate synthase (EC 4.3.2.10); glutaminase (EC 3.5.1.2). Genes: hisH (BU52_23925, A0A081XMA1)
  5-[(5-phospho-1-deoxy-D-ribulos-1-ylimino)methylamino]-1-(5-phospho-beta-D-ribosyl)imidazole-4-carboxamide + L-glutamine = D-erythro-1-(imidazol-4-yl)glycerol 3-phosphate + 5-amino-1-(5-phospho-beta-D-ribosyl)imidazole-4-carboxamide + L-glutamate + H(+) [RHEA:24793]
  L-glutamine + H2O = L-glutamate + NH4(+) [RHEA:15889]
Step 6 of 9: imidazoleglycerol-phosphate dehydratase (EC 4.2.1.19). Genes: hisB (BU52_23915, A0A081XM99)
  D-erythro-1-(imidazol-4-yl)glycerol 3-phosphate = 3-(imidazol-4-yl)-2-oxopropyl phosphate + H2O [RHEA:11040]
Step 7 of 9: histidinol-phosphate transaminase (EC 2.6.1.9). Genes: hisC (BU52_23910, A0A081XM98)
  L-histidinol phosphate + 2-oxoglutarate = 3-(imidazol-4-yl)-2-oxopropyl phosphate + L-glutamate [RHEA:23744]
Step 8 of 9: histidinol-phosphatase (EC 3.1.3.15). Genes: BU52_24520 (A0A081XM16)
  L-histidinol phosphate + H2O = L-histidinol + phosphate [RHEA:14465]
Step 9 of 9: histidinol dehydrogenase (EC 1.1.1.23). Genes: hisD (BU52_23905, A0A081XM97)
  L-histidinol + 2 NAD(+) + H2O = L-histidine + 2 NADH + 3 H(+) [RHEA:20641]

Pathway: L-histidine biosynthesis (amino-acid biosynthesis) in Streptomyces toyocaensis.
